Organism: Pisum sativum
Source: MapMan bin assignment (PLAZA 5.0)

Genes assigned to this bin (8):
Psat0s1315g0440 Psat0s1315g0560 Psat0s3511g0040 Psat0s3850g0080 Psat3g005720 Psat4g217480 Psat6g075560 Psat6g075600

MapMan bin: Redox homeostasis > ascorbate-based redox regulation > ascorbate metabolism > L-gulose and D-gluconorate biosynthesis pathways > L-gulono-1,4-lactone oxidase (GULLO)
Identifier: 10.5.6.2.1
Parent bin: Redox homeostasis > ascorbate-based redox regulation > ascorbate metabolism > L-gulose and D-gluconorate biosynthesis pathways
